# Cysteine and methionine metabolism - Vibrio rotiferianus
KEGG pathway vro00270
Organism: Vibrio rotiferianus (Prokaryotes > Bacteria > other Gammaproteobacteria > Vibrio)
Genes are placed on KEGG's reference pathway by orthology. The organism may not use every step.
Class: Metabolism > Amino acid metabolism

## Methionine biosynthesis, aspartate => homoserine => methionine (module M00017, complete in this genome)
1) L-Aspartate => 4-Phospho-L-aspartate. ATP + L-Aspartate <=> ADP + 4-Phospho-L-aspartate (R00480, EC 2.7.2.4). Catalysed by aspartate kinase: BSZ04_09815, BSZ04_10730, BSZ04_15285; bifunctional aspartokinase / homoserine dehydrogenase 1: BSZ04_21020; bifunctional aspartokinase / homoserine dehydrogenase 2: BSZ04_09540.
2) 4-Phospho-L-aspartate => L-Aspartate 4-semialdehyde. L-Aspartate 4-semialdehyde + Orthophosphate + NADP+ <=> 4-Phospho-L-aspartate + NADPH + H+ (R02291, EC 1.2.1.11). Catalysed by aspartate-semialdehyde dehydrogenase: BSZ04_12560, BSZ04_12835.
3) L-Aspartate 4-semialdehyde <=> L-Homoserine. L-Homoserine + NAD+ <=> L-Aspartate 4-semialdehyde + NADH + H+ (R01773, EC 1.1.1.3). Catalysed by bifunctional aspartokinase / homoserine dehydrogenase 1: BSZ04_21020; bifunctional aspartokinase / homoserine dehydrogenase 2: BSZ04_09540. Alternatively: L-Homoserine + NADP+ <=> L-Aspartate 4-semialdehyde + NADPH + H+ (R01775, EC 1.1.1.3). Catalysed by bifunctional aspartokinase / homoserine dehydrogenase 1: BSZ04_21020; bifunctional aspartokinase / homoserine dehydrogenase 2: BSZ04_09540.
4) L-Homoserine <=> O-Succinyl-L-homoserine. Succinyl-CoA + L-Homoserine <=> CoA + O-Succinyl-L-homoserine (R01777, EC 2.3.1.46). Catalysed by homoserine O-succinyltransferase/O-acetyltransferase: BSZ04_14550.
5) O-Succinyl-L-homoserine => L-Cystathionine. O-Succinyl-L-homoserine + L-Cysteine <=> L-Cystathionine + Succinate (R03260, EC 2.5.1.48). Catalysed by cystathionine gamma-synthase: BSZ04_09535.
6) From the product of step 3: L-Homoserine => O-Phospho-L-homoserine. ATP + L-Homoserine <=> ADP + O-Phospho-L-homoserine (R01771, EC 2.7.1.39). Catalysed by homoserine kinase: BSZ04_21015.
7) O-Phospho-L-homoserine => L-Cystathionine. Reaction R13363. No gene is listed for this step.
8) L-Cystathionine => L-Homocysteine. L-Cystathionine + H2O <=> L-Homocysteine + Ammonia + Pyruvate (R01286, EC 4.4.1.13). Catalysed by cysteine-S-conjugate beta-lyase: BSZ04_13735.
9) L-Homocysteine => L-Methionine. 5-Methyltetrahydrofolate + L-Homocysteine <=> Tetrahydrofolate + L-Methionine (R00946, EC 2.1.1.13). Catalysed by 5-methyltetrahydrofolate--homocysteine methyltransferase: BSZ04_09810. Alternatively: 5-Methyltetrahydropteroyltri-L-glutamate + L-Homocysteine <=> Tetrahydropteroyltri-L-glutamate + L-Methionine (R04405, EC 2.1.1.14). Catalysed by 5-methyltetrahydropteroyltriglutamate--homocysteine methyltransferase: BSZ04_17380, BSZ04_17520.

## Cysteine biosynthesis, serine => cysteine (module M00021, complete in this genome)
1) L-Serine <=> O-Acetyl-L-serine. L-Serine + Acetyl-CoA <=> O-Acetyl-L-serine + CoA (R00586, EC 2.3.1.30). Catalysed by serine O-acetyltransferase: BSZ04_09160.
2) O-Acetyl-L-serine + Hydrogen sulfide => L-Cysteine. O-Acetyl-L-serine + Hydrogen sulfide <=> L-Cysteine + Acetate (R00897, EC 2.5.1.47). Catalysed by cysteine synthase: BSZ04_19445, BSZ04_18450.

## Cysteine biosynthesis, methionine => cysteine (module M00609, partly present)
1) L-Methionine => S-Adenosyl-L-methionine. Orthophosphate + Diphosphate + S-Adenosyl-L-methionine <=> ATP + L-Methionine + H2O (R00177, EC 2.5.1.6). Catalysed by S-adenosylmethionine synthetase: BSZ04_10450.
2) S-Adenosyl-L-methionine => S-Adenosyl-L-homocysteine. Reaction R10404. No gene is listed for this step.
3) S-Adenosyl-L-homocysteine => S-Ribosyl-L-homocysteine. S-Adenosyl-L-homocysteine + H2O <=> S-Ribosyl-L-homocysteine + Adenine (R00194, EC 3.2.2.9). Catalysed by adenosylhomocysteine nucleosidase: BSZ04_00555, BSZ04_21090.
4) S-Ribosyl-L-homocysteine => L-Homocysteine. S-Ribosyl-L-homocysteine <=> (S)-4,5-Dihydroxypentane-2,3-dione + L-Homocysteine (R01291, EC 4.4.1.21). Catalysed by S-ribosylhomocysteine lyase: BSZ04_10830.
5) L-Homocysteine => L-Cystathionine. Reaction R10305. No gene is listed for this step.
6) L-Cystathionine <=> L-Cysteine. Reaction R01001. No gene is listed for this step.

## Further reactions
  5'-Methylthioadenosine => 5-Methylthio-D-ribose. 5'-Methylthioadenosine + H2O <=> Adenine + 5-Methylthio-D-ribose (R01401, EC 3.2.2.9). Catalysed by adenosylhomocysteine nucleosidase: BSZ04_00555, BSZ04_21090.
  5'-Methylthioadenosine => S-Methyl-5-thio-D-ribose 1-phosphate. 5'-Methylthioadenosine + Orthophosphate <=> Adenine + S-Methyl-5-thio-D-ribose 1-phosphate (R01402, EC 2.4.2.28). Catalysed by purine-nucleoside/S-methyl-5'-thioadenosine phosphorylase / adenosine deaminase: BSZ04_20710.
  4-Methylthio-2-oxobutanoic acid => L-Methionine. 4-Methylthio-2-oxobutanoic acid + L-Glutamate <=> L-Methionine + 2-Oxoglutarate (R07396, EC 2.6.1.57). Catalysed by aromatic-amino-acid transaminase: BSZ04_17000.
  Methanethiol => L-Methionine. O-Acetyl-L-homoserine + Methanethiol <=> L-Methionine + Acetate (R00651, EC 2.5.1.49). Catalysed by O-acetylhomoserine (thiol)-lyase: BSZ04_20320.
  S-Adenosyl-L-methionine => N-Acyl-L-homoserine lactone + 5'-Methylthioadenosine. Acyl-[acyl-carrier protein] + S-Adenosyl-L-methionine <=> Acyl-carrier protein + 5'-Methylthioadenosine + N-Acyl-L-homoserine lactone (R08940, EC 2.3.1.184). Catalysed by acyl homoserine lactone synthase: BSZ04_17345.
  L-Homoserine => O-Acetyl-L-homoserine. Acetyl-CoA + L-Homoserine <=> CoA + O-Acetyl-L-homoserine (R01776, EC 2.3.1.31). Catalysed by homoserine O-succinyltransferase/O-acetyltransferase: BSZ04_14550.
  O-Acetyl-L-homoserine => L-Homocysteine. O-Acetyl-L-homoserine + Hydrogen sulfide <=> L-Homocysteine + Acetate (R01287, EC 2.5.1.49). Catalysed by O-acetylhomoserine (thiol)-lyase: BSZ04_20320.
  O-Acetyl-L-homoserine => L-Homocysteine. O-Acetyl-L-homoserine + Thiosulfate + Thioredoxin + H+ <=> L-Homocysteine + Sulfite + Thioredoxin disulfide + Acetate (R02026). Catalysed by cystathionine gamma-synthase: BSZ04_09535; O-acetylhomoserine (thiol)-lyase: BSZ04_20320.
  O-Acetyl-L-homoserine => L-Cystathionine. O-Acetyl-L-homoserine + L-Cysteine <=> L-Cystathionine + Acetate (R03217, EC 2.5.1.48). Catalysed by cystathionine gamma-synthase: BSZ04_09535.
  O-Succinyl-L-homoserine => 2-Oxobutanoate. O-Succinyl-L-homoserine + H2O <=> 2-Oxobutanoate + Succinate + Ammonia (R00999, EC 2.5.1.48). Catalysed by cystathionine gamma-synthase: BSZ04_09535.
  2-Oxobutanoate <=> (S)-2-Aminobutanoate. (S)-2-Aminobutanoate + 2-Oxoglutarate <=> 2-Oxobutanoate + L-Glutamate (R10991, EC 2.6.1.42). Catalysed by branched-chain amino acid aminotransferase: BSZ04_23460.
  (S)-2-Aminobutanoate => gamma-L-Glutamyl-L-2-aminobutyrate. ATP + L-Glutamate + (S)-2-Aminobutanoate <=> ADP + Orthophosphate + gamma-L-Glutamyl-L-2-aminobutyrate (R10993, EC 6.3.2.2). Catalysed by glutamate---cysteine ligase: BSZ04_10820.
  O-Succinyl-L-homoserine => L-Homocysteine. O-Succinyl-L-homoserine + Hydrogen sulfide <=> L-Homocysteine + Succinate (R01288, EC 2.5.1.48). Catalysed by cystathionine gamma-synthase: BSZ04_09535.
  L-Cysteine <=> Pyruvate. L-Cysteine + H2O <=> Hydrogen sulfide + Pyruvate + Ammonia (R00782, EC 4.4.1.13, 4.4.1.28). Catalysed by cysteine-S-conjugate beta-lyase: BSZ04_13735; L-cysteine desulfidase: BSZ04_18450.
  3-Sulfino-L-alanine => 3-Sulfinylpyruvate. 3-Sulfino-L-alanine + 2-Oxoglutarate <=> 3-Sulfinylpyruvate + L-Glutamate (R02619, EC 2.6.1.1). Catalysed by aspartate aminotransferase: BSZ04_08280.
  Mercaptopyruvate => 3-Mercaptolactate. 3-Mercaptolactate + NAD+ <=> Mercaptopyruvate + NADH + H+ (R03104, EC 1.1.1.27). Catalysed by L-lactate dehydrogenase: BSZ04_05120.
  Mercaptopyruvate => Pyruvate. Mercaptopyruvate + Thioredoxin <=> Hydrogen sulfide + Pyruvate + Thioredoxin disulfide (R03105, EC 2.8.1.2). Catalysed by thiosulfate/3-mercaptopyruvate sulfurtransferase: BSZ04_07170, BSZ04_13820.
  L-Cysteine <=> Mercaptopyruvate. L-Cysteine + 2-Oxoglutarate <=> Mercaptopyruvate + Glutamate (R00896, EC 2.6.1.1). Catalysed by aspartate aminotransferase: BSZ04_08280.
  L-Cysteate <=> 3-Sulfopyruvate. L-Cysteate + 2-Oxoglutarate <=> 3-Sulfopyruvate + L-Glutamate (R02433, EC 2.6.1.1). Catalysed by aspartate aminotransferase: BSZ04_08280.
  L-Cysteine <=> D-Cysteine (R00903, EC 5.1.1.10). Catalysed by amino-acid racemase: BSZ04_00565.
  L-Cystine => Thiocysteine. L-Cystine + H2O <=> Pyruvate + Ammonia + Thiocysteine (R02408, EC 4.4.1.13). Catalysed by cysteine-S-conjugate beta-lyase: BSZ04_13735.
  L-Serine => Dehydroalanine. L-Serine <=> Dehydroalanine + H2O (R00590, EC 4.3.1.17). Catalysed by L-serine dehydratase: BSZ04_02920, BSZ04_14585.
  O-Phospho-L-serine <=> 3-Phosphonooxypyruvate. O-Phospho-L-serine + 2-Oxoglutarate <=> 3-Phosphonooxypyruvate + L-Glutamate (R04173, EC 2.6.1.52). Catalysed by phosphoserine aminotransferase: BSZ04_14055.
  3-Phosphonooxypyruvate <=> 3-Phospho-D-glycerate. 3-Phospho-D-glycerate + NAD+ <=> 3-Phosphonooxypyruvate + NADH + H+ (R01513, EC 1.1.1.95). Catalysed by D-3-phosphoglycerate dehydrogenase / 2-oxoglutarate reductase: BSZ04_10505.
  O-Phospho-L-serine => L-Cysteine. O-Phospho-L-serine + Hydrogen sulfide <=> L-Cysteine + Orthophosphate (R07274, EC 2.5.1.47). Catalysed by cysteine synthase: BSZ04_19445, BSZ04_18450.
  L-Methionine S-oxide => L-Methionine. L-Methionine + Thioredoxin disulfide + H2O <=> L-Methionine S-oxide + Thioredoxin (R02025, EC 1.8.4.14). Catalysed by L-methionine (R)-S-oxide reductase: BSZ04_15935.
  (2R)-3-Sulfolactate <=> 3-Sulfopyruvate. (2R)-3-Sulfolactate + NAD+ <=> 3-Sulfopyruvate + NADH + H+ (R07136, EC 1.1.1.37). Catalysed by malate dehydrogenase: BSZ04_21650.

## Modules complete in this genome
  Cysteine biosynthesis, serine => cysteine (M00021)
  Methionine biosynthesis, aspartate => homoserine => methionine (M00017)
